Pathway: beta-Alanine metabolism - Homoserinibacter sp. YIM 151385
KEGG pathway hom00410
Organism: Homoserinibacter sp. YIM 151385 (Prokaryotes > Bacteria > Actinomycetota > Homoserinibacter)
Genes are placed on KEGG's reference pathway by orthology. The organism may not use every step.
Class: Metabolism > Metabolism of other amino acids

## Reactions
  Propanoyl-CoA <=> Propenoyl-CoA. Propanoyl-CoA + Oxygen <=> Propenoyl-CoA + Hydrogen peroxide (R12356, EC 1.3.3.6). Catalysed by acyl-CoA oxidase: OF852_08870.
  3-Oxopropanoate => Acetyl-CoA. 3-Oxopropanoate + CoA + NAD+ <=> Acetyl-CoA + CO2 + NADH + H+ (R00705, EC 1.2.1.18, 1.2.1.27). Catalysed by malonate-semialdehyde dehydrogenase (acetylating) / methylmalonate-semialdehyde dehydrogenase: OF852_00735.
  3-Oxopropanoate => Acetyl-CoA. 3-Oxopropanoate + CoA + NADP+ <=> Acetyl-CoA + CO2 + NADPH + H+ (R00706, EC 1.2.1.18). Catalysed by malonate-semialdehyde dehydrogenase (acetylating) / methylmalonate-semialdehyde dehydrogenase: OF852_00735.
  beta-Alanine <=> 3-Oxopropanoate. beta-Alanine + 2-Oxoglutarate <=> 3-Oxopropanoate + L-Glutamate (R00908, EC 2.6.1.19, 2.6.1.55). Catalysed by 4-aminobutyrate aminotransferase / (S)-3-amino-2-methylpropionate transaminase / 5-aminovalerate transaminase: gabT (OF852_01680), OF852_01695; taurine---2-oxoglutarate transaminase: OF852_00745, OF852_07170.
  beta-Alanine => Pantothenate. ATP + (R)-Pantoate + beta-Alanine <=> AMP + Diphosphate + Pantothenate (R02473, EC 6.3.2.1). Catalysed by pantoate--beta-alanine ligase: panC (OF852_11655).
  3-Ureidopropionate <=> beta-Alanine. 3-Ureidopropionate + H2O <=> beta-Alanine + CO2 + Ammonia (R00905, EC 3.5.1.6). Catalysed by beta-ureidopropionase / N-carbamoyl-L-amino-acid hydrolase: OF852_12235.
  3-Aminopropanal => beta-Alanine. 3-Aminopropanal + NAD+ + H2O <=> beta-Alanine + NADH + H+ (R00904, EC 1.2.1.3). Catalysed by aldehyde dehydrogenase (NAD+): OF852_06690.
  4-Aminobutyraldehyde => 4-Aminobutanoate. 4-Aminobutyraldehyde + NAD+ + H2O <=> 4-Aminobutanoate + NADH + H+ (R02549, EC 1.2.1.3). Catalysed by aldehyde dehydrogenase (NAD+): OF852_06690.

## Compounds on the reference map, across all species
Acetyl-CoA; L-Aspartate; Malonyl-CoA; beta-Alanine; Propanoyl-CoA; Uracil; L-Histidine; 3-Oxopropanoate; Spermidine; 4-Aminobutanoate; Malonate; Carnosine; 5,6-Dihydrouracil; 4-Aminobutyraldehyde; Spermine; Propynoate; Pantothenate; Propenoyl-CoA; 1,3-Diaminopropane; 3-Hydroxypropanoate; N-Acetyl-beta-alanine; beta-Alanyl-N(pi)-methyl-L-histidine; beta-Alanyl-CoA; 3-Ureidopropionate; D-4'-Phosphopantothenate; Quinolinate; beta-Alanyl-L-arginine; beta-Alanyl-L-lysine; 3-Aminopropanal; 3-Hydroxypropionyl-CoA; beta-Nitropropanoate; 3-Aminopropiononitrile

## Related pathways
  Fatty acid biosynthesis; Pyrimidine metabolism; Alanine, aspartate and glutamate metabolism; Arginine and proline metabolism; Cyanoamino acid metabolism; Propanoate metabolism; Pantothenate and CoA biosynthesis
